L-phenylalanine biosynthesis in Silvibacterium dinghuense

Class: Amino-acid biosynthesis. Proteins placed by automatic annotation (unreviewed entries).

Sub-pathway: phenylpyruvate from prephenate
Step 1 of 1: prephenate dehydratase (EC 4.2.1.51). Genes: pheA (ESZ00_12155, A0A4Q1SDY9)
  prephenate + H(+) = 3-phenylpyruvate + CO2 + H2O [RHEA:21648]
